IMP biosynthesis via salvage pathway in Hermanssonia centrifuga

Class: Purine metabolism. Proteins placed by automatic annotation (unreviewed entries).

Other members. Genes: PHLCEN_2v3642 (A0A2R6QEL2), EW026_g3694 (A0A4S4KKK0)
